CTP biosynthesis via salvage pathway in Paenibacillus lemnae

Class: Pyrimidine metabolism. Proteins placed by automatic annotation (unreviewed entries).

Sub-pathway: CTP from cytidine
Step 1 of 3: uridine/cytidine kinase (EC 2.7.1.48). Genes: udk (HII30_11810, A0A848M659)
  uridine + ATP = UMP + ADP + H(+) [RHEA:16825]
  cytidine + ATP = CMP + ADP + H(+) [RHEA:24674]
